Glycerol degradation via glycerol kinase pathway in Blautia luti

Class: Polyol metabolism. Proteins placed by automatic annotation (unreviewed entries).

Sub-pathway: sn-glycerol 3-phosphate from glycerol
Step 1 of 1: glycerol kinase (EC 2.7.1.30). Genes: glpK_3 (RSSSTS7063_03530, A0A564W5F3)
  glycerol + ATP = sn-glycerol 3-phosphate + ADP + H(+) [RHEA:21644]
